Organism: Solanum tuberosum
Source: MapMan bin assignment (Mercator4 v7, UniTato)

3 (1):
Soltu.DM.01G047800

1 (2):
Soltu.DM.06G017650, Soltu.DM.08G026260

Signal transducer kinase *(HT1) (3):
Soltu.DM.11G000920, Soltu.DM.04G009110, Sotub05g020330

4 (3):
Soltu.DM.03G028160, Soltu.DM.06G026540, Soltu.DM.12G016630

MapMan bin: External stimuli response > carbon dioxide > sensing and signalling
Identifier: 26.3.1
Parent bin: External stimuli response > carbon dioxide
Child terms with annotated genes: 26 > 3 > 1 > 3 (1); 26 > 3 > 1 > 1 (2); External stimuli response > carbon dioxide > sensing and signalling > signal transducer kinase *(HT1) (3); 26 > 3 > 1 > 4 (3)
